A KEGG organism pathway
Organism: Oncorhynchus keta (chum salmon) (Eukaryotes > Animals > Fishes > other Teleostei)
Derived from the reference map by orthology, which does not show that the pathway is active here.

Reaction sequence 1
1. [Protein]-L-serine => (Xyl)1 (Ser)1. UDP-D-xylose + [Protein]-L-serine <=> UDP + G00154 (R05925, EC 2.4.2.26). Catalysed by protein xylosyltransferase: 118365601, 118376797, 118382237, 118389426.
2. (Xyl)1 (Ser)1 => (Gal)1 (Xyl)1 (Ser)1. UDP-D-galactose + G00154 <=> UDP + G00155 (R05926, EC 2.4.1.133). Catalysed by xylosylprotein 4-beta-galactosyltransferase: 118373192, 118378279.
3. (Gal)1 (Xyl)1 (Ser)1 => (Gal)2 (Xyl)1 (Ser)1. UDP-D-galactose + G00155 <=> UDP + G00156 (R05927, EC 2.4.1.134). Catalysed by galactosylxylosylprotein 3-beta-galactosyltransferase: 118388200, 118399919.
4. (Gal)2 (Xyl)1 (Ser)1 => (Gal)2 (GlcA)1 (Xyl)1 (Ser)1. UDP-D-glucuronate + G00156 <=> UDP + G00157 (R05928, EC 2.4.1.135). Catalysed by galactosylgalactosylxylosylprotein 3-beta-glucuronosyltransferase 3: b3gat3 (118368998).

Reaction sequence 2
1. (Gal)2 (GlcA)1 (Xyl)1 (Ser)1 => (Gal)2 (GlcA)1 (GlcNAc)1 (Xyl)1 (Ser)1. UDP-N-acetyl-D-glucosamine + G00157 <=> UDP + G00162 (R05930, EC 2.4.1.223). Catalysed by alpha-1,4-N-acetylglucosaminyltransferase EXTL2: extl2 (118394411); alpha-1,4-N-acetylglucosaminyltransferase EXTL3: 118387120, 118398500.
2. (Gal)2 (GlcA)1 (GlcNAc)1 (Xyl)1 (Ser)1 => (Gal)2 (GlcA)2 (GlcNAc)1 (Xyl)1 (Ser)1. UDP-D-glucuronate + G00162 <=> UDP + G00163 (R05935, EC 2.4.1.225). Catalysed by glucuronyl/N-acetylglucosaminyl transferase EXT1: 118382370, 118386898, 118397690, 118398284, 118398659, 118398931, 118399209; glucuronyl/N-acetylglucosaminyl transferase EXT2: 118360328, 118394191.
3. (Gal)2 (GlcA)2 (GlcNAc)1 (Xyl)1 (Ser)1 => (Gal)2 (GlcA)2 (GlcNAc)2 (Xyl)1 (Ser)1. UDP-N-acetyl-D-glucosamine + G00163 <=> UDP + G00164 (R05936, EC 2.4.1.224). Catalysed by alpha-1,4-N-acetylglucosaminyltransferase EXTL3: 118387120, 118398500.

Further reactions
* G00164 + UDP-D-glucuronate <=> G00165 + UDP (R10138, EC 2.4.1.225). Catalysed by glucuronyl/N-acetylglucosaminyl transferase EXT1: 118382370, 118386898, 118397690, 118398284, 118398659, 118398931, 118399209; glucuronyl/N-acetylglucosaminyl transferase EXT2: 118360328, 118394191.
* G00165 + UDP-N-acetyl-D-glucosamine <=> G13062 + UDP (R10139, EC 2.4.1.224). Catalysed by glucuronyl/N-acetylglucosaminyl transferase EXT1: 118382370, 118386898, 118397690, 118398284, 118398659, 118398931, 118399209; glucuronyl/N-acetylglucosaminyl transferase EXT2: 118360328, 118394191.

Other genes on the map
* 118357971: heparan sulfate glucosamine 3-O-sulfotransferase 1-like [K01024; EC 2.8.2.23]
* 118369543: heparan sulfate glucosamine 3-O-sulfotransferase 1-like isoform X1 [K01024; EC 2.8.2.23]
* hs3st1 (118380862): heparan sulfate glucosamine 3-O-sulfotransferase 1 [K01024; EC 2.8.2.23]
* 118393552: heparan sulfate glucosamine 3-O-sulfotransferase 1 [K01024; EC 2.8.2.23]
* 118401521: heparan sulfate glucosamine 3-O-sulfotransferase 1-like [K01024; EC 2.8.2.23]
* 118372181: D-glucuronyl C5-epimerase B-like [K01793; EC 5.1.3.17]
* 118363373: bifunctional heparan sulfate N-deacetylase/N-sulfotransferase 1-like [K02576; EC 3.5.1.-, 2.8.2.8]
* ndst1a (118376012): bifunctional heparan sulfate N-deacetylase/N-sulfotransferase 1 [K02576; EC 3.5.1.-, 2.8.2.8]
* 118384936: bifunctional heparan sulfate N-deacetylase/N-sulfotransferase 1-like [K02576; EC 3.5.1.-, 2.8.2.8]
* 118390553: bifunctional heparan sulfate N-deacetylase/N-sulfotransferase 1-like [K02576; EC 3.5.1.-, 2.8.2.8]
* 118369680: bifunctional heparan sulfate N-deacetylase/N-sulfotransferase 2-like [K02577; EC 3.5.1.-, 2.8.2.8]
* 118400321: bifunctional heparan sulfate N-deacetylase/N-sulfotransferase 2-like [K02577; EC 3.5.1.-, 2.8.2.8]
* 127929552: bifunctional heparan sulfate N-deacetylase/N-sulfotransferase 4-like [K02579; EC 3.5.1.-, 2.8.2.8]
* 118364745: heparan sulfate glucosamine 3-O-sulfotransferase 2-like [K07808; EC 2.8.2.29]
* 118365322: heparan sulfate glucosamine 3-O-sulfotransferase 2-like [K07808; EC 2.8.2.29]
* 118365531: heparan sulfate glucosamine 3-O-sulfotransferase 2-like isoform X1 [K07808; EC 2.8.2.29]
* 118370343: heparan sulfate glucosamine 3-O-sulfotransferase 6-like [K07809; EC 2.8.2.30]
* 118372853: heparan sulfate glucosamine 3-O-sulfotransferase 3B1-like [K07809; EC 2.8.2.30]
* 118375997: heparan sulfate glucosamine 3-O-sulfotransferase 3A1-like [K07809; EC 2.8.2.30]
* 118382282: heparan sulfate glucosamine 3-O-sulfotransferase 3B1-like [K07809; EC 2.8.2.30]
* hs3st3l (118402642): heparan sulfate (glucosamine) 3-O-sulfotransferase 3-like [K07809; EC 2.8.2.30]
* 118402882: heparan sulfate glucosamine 3-O-sulfotransferase 3A1 [K07809; EC 2.8.2.30]
* hs3st3b1b (118402884): heparan sulfate glucosamine 3-O-sulfotransferase 3B1b [K07809; EC 2.8.2.30]
* hs6st2 (118363281): heparan sulfate 6-O-sulfotransferase HS6ST2 [K08102; EC 2.8.2.-]
* 118367215: heparan sulfate 6-O-sulfotransferase HS6ST2 [K08102; EC 2.8.2.-]
* 118386802: heparan sulfate glucosamine 3-O-sulfotransferase 5 [K08104; EC 2.8.2.23]
* 118398747: heparan sulfate glucosamine 3-O-sulfotransferase 5-like [K08104; EC 2.8.2.23]

Name of this pathway: Glycosaminoglycan biosynthesis - heparan sulfate / heparin - Oncorhynchus keta (chum salmon)
KEGG pathway oke00534
Class: Metabolism > Glycan biosynthesis and metabolism

Modules complete in this genome
* Glycosaminoglycan biosynthesis, linkage tetrasaccharide (M00057)
* Glycosaminoglycan biosynthesis, heparan sulfate backbone (M00059)
